# Jcr4S04680.20 targets (part 1 of 6)

Organism: Jatropha curcas
Source: PlantRegMap
Method: promoter scan with the factor's binding motif, no further support

Genes with the motif in their promoter (11897):
Jcr4S00001.120, Jcr4S00001.130, Jcr4S00001.140, Jcr4S00001.170, Jcr4S00001.200, Jcr4S00001.220, Jcr4S00001.230, Jcr4S00001.260, Jcr4S00001.30, Jcr4S00001.50, Jcr4S00001.60, Jcr4S00001.70, Jcr4S00002.100, Jcr4S00002.110, Jcr4S00002.160, Jcr4S00002.190, Jcr4S00002.230, Jcr4S00002.260, Jcr4S00002.30, Jcr4S00002.320, Jcr4S00002.330, Jcr4S00002.380, Jcr4S00002.450, Jcr4S00002.470, Jcr4S00002.480,
Jcr4S00003.130, Jcr4S00003.160, Jcr4S00003.170, Jcr4S00003.200, Jcr4S00003.220, Jcr4S00003.240, Jcr4S00003.290, Jcr4S00003.30, Jcr4S00003.320, Jcr4S00003.340, Jcr4S00003.350, Jcr4S00003.410, Jcr4S00003.430, Jcr4S00003.50, Jcr4S00003.80, Jcr4S00004.110, Jcr4S00004.150, Jcr4S00004.20, Jcr4S00004.220, Jcr4S00004.230, Jcr4S00004.250, Jcr4S00004.260, Jcr4S00004.280, Jcr4S00004.300, Jcr4S00004.370,
Jcr4S00004.40, Jcr4S00004.460, Jcr4S00004.80, Jcr4S00005.100, Jcr4S00005.130, Jcr4S00005.150, Jcr4S00005.180, Jcr4S00005.240, Jcr4S00005.320, Jcr4S00005.330, Jcr4S00005.60, Jcr4S00005.70, Jcr4S00005.90, Jcr4S00006.100, Jcr4S00006.150, Jcr4S00006.170, Jcr4S00006.200, Jcr4S00006.270, Jcr4S00006.30, Jcr4S00006.50, Jcr4S00006.70, Jcr4S00006.90, Jcr4S00007.140, Jcr4S00007.170, Jcr4S00007.180,
Jcr4S00007.210, Jcr4S00007.230, Jcr4S00007.250, Jcr4S00007.290, Jcr4S00007.40, Jcr4S00007.400, Jcr4S00007.440, Jcr4S00007.50, Jcr4S00007.60, Jcr4S00007.80, Jcr4S00008.110, Jcr4S00008.140, Jcr4S00008.150, Jcr4S00008.160, Jcr4S00008.210, Jcr4S00008.250, Jcr4S00008.270, Jcr4S00008.300, Jcr4S00008.360, Jcr4S00008.370, Jcr4S00008.430, Jcr4S00008.90, Jcr4S00009.130, Jcr4S00009.140, Jcr4S00009.160,
Jcr4S00009.180, Jcr4S00009.190, Jcr4S00009.230, Jcr4S00009.70, Jcr4S00009.80, Jcr4S00010.20, Jcr4S00011.10, Jcr4S00011.100, Jcr4S00011.140, Jcr4S00011.170, Jcr4S00011.180, Jcr4S00011.190, Jcr4S00011.220, Jcr4S00011.240, Jcr4S00011.60, Jcr4S00011.80, Jcr4S00011.90, Jcr4S00012.10, Jcr4S00012.130, Jcr4S00012.140, Jcr4S00012.150, Jcr4S00012.160, Jcr4S00012.170, Jcr4S00012.20, Jcr4S00012.240,
Jcr4S00012.40, Jcr4S00012.50, Jcr4S00013.100, Jcr4S00013.190, Jcr4S00013.240, Jcr4S00013.70, Jcr4S00013.80, Jcr4S00014.110, Jcr4S00014.170, Jcr4S00014.190, Jcr4S00014.40, Jcr4S00014.80, Jcr4S00016.10, Jcr4S00016.30, Jcr4S00016.50, Jcr4S00016.60, Jcr4S00017.20, Jcr4S00017.200, Jcr4S00017.210, Jcr4S00017.240, Jcr4S00017.50, Jcr4S00017.60, Jcr4S00017.80, Jcr4S00018.10, Jcr4S00018.60,
Jcr4S00019.50, Jcr4S00019.60, Jcr4S00019.70, Jcr4S00020.20, Jcr4S00020.50, Jcr4S00021.10, Jcr4S00021.120, Jcr4S00021.160, Jcr4S00021.190, Jcr4S00021.20, Jcr4S00021.200, Jcr4S00021.250, Jcr4S00021.270, Jcr4S00021.290, Jcr4S00021.310, Jcr4S00021.330, Jcr4S00021.370, Jcr4S00021.70, Jcr4S00021.90, Jcr4S00022.100, Jcr4S00022.150, Jcr4S00022.170, Jcr4S00022.20, Jcr4S00022.250, Jcr4S00022.260,
Jcr4S00022.270, Jcr4S00022.310, Jcr4S00022.320, Jcr4S00022.80, Jcr4S00024.110, Jcr4S00024.150, Jcr4S00024.160, Jcr4S00024.170, Jcr4S00024.20, Jcr4S00024.50, Jcr4S00024.70, Jcr4S00025.140, Jcr4S00025.150, Jcr4S00025.180, Jcr4S00025.20, Jcr4S00025.200, Jcr4S00025.220, Jcr4S00025.270, Jcr4S00025.60, Jcr4S00025.70, Jcr4S00025.80, Jcr4S00027.110, Jcr4S00027.120, Jcr4S00027.190, Jcr4S00027.20,
Jcr4S00027.200, Jcr4S00027.240, Jcr4S00027.250, Jcr4S00027.260, Jcr4S00027.50, Jcr4S00027.60, Jcr4S00027.70, Jcr4S00027.80, Jcr4S00027.90, Jcr4S00028.110, Jcr4S00028.130, Jcr4S00028.140, Jcr4S00028.160, Jcr4S00028.40, Jcr4S00028.70, Jcr4S00030.100, Jcr4S00030.110, Jcr4S00030.130, Jcr4S00030.150, Jcr4S00030.20, Jcr4S00030.250, Jcr4S00030.270, Jcr4S00030.70, Jcr4S00030.80, Jcr4S00031.10,
Jcr4S00031.110, Jcr4S00031.140, Jcr4S00031.190, Jcr4S00031.200, Jcr4S00031.210, Jcr4S00031.220, Jcr4S00031.230, Jcr4S00031.30, Jcr4S00031.50, Jcr4S00031.70, Jcr4S00031.90, Jcr4S00032.20, Jcr4S00032.30, Jcr4S00033.130, Jcr4S00033.190, Jcr4S00033.240, Jcr4S00033.270, Jcr4S00033.30, Jcr4S00033.60, Jcr4S00034.110, Jcr4S00034.120, Jcr4S00034.130, Jcr4S00034.170, Jcr4S00034.20, Jcr4S00034.200,
Jcr4S00034.210, Jcr4S00034.70, Jcr4S00034.80, Jcr4S00035.110, Jcr4S00036.140, Jcr4S00036.160, Jcr4S00036.170, Jcr4S00036.250, Jcr4S00036.280, Jcr4S00036.50, Jcr4S00037.10, Jcr4S00037.100, Jcr4S00037.130, Jcr4S00037.150, Jcr4S00037.20, Jcr4S00037.200, Jcr4S00037.220, Jcr4S00037.270, Jcr4S00037.290, Jcr4S00037.30, Jcr4S00037.40, Jcr4S00037.60, Jcr4S00037.70, Jcr4S00037.80, Jcr4S00038.110,
Jcr4S00038.130, Jcr4S00038.150, Jcr4S00038.160, Jcr4S00038.200, Jcr4S00038.30, Jcr4S00038.70, Jcr4S00039.100, Jcr4S00039.130, Jcr4S00039.160, Jcr4S00039.230, Jcr4S00039.30, Jcr4S00039.40, Jcr4S00039.50, Jcr4S00040.100, Jcr4S00040.130, Jcr4S00040.140, Jcr4S00040.70, Jcr4S00041.10, Jcr4S00042.10, Jcr4S00042.100, Jcr4S00042.140, Jcr4S00042.150, Jcr4S00042.160, Jcr4S00043.140, Jcr4S00043.30,
Jcr4S00044.40, Jcr4S00044.50, Jcr4S00045.160, Jcr4S00045.210, Jcr4S00045.220, Jcr4S00045.30, Jcr4S00045.40, Jcr4S00045.70, Jcr4S00046.120, Jcr4S00046.130, Jcr4S00046.50, Jcr4S00047.110, Jcr4S00047.120, Jcr4S00047.130, Jcr4S00047.140, Jcr4S00047.150, Jcr4S00047.160, Jcr4S00047.30, Jcr4S00047.50, Jcr4S00047.60, Jcr4S00047.70, Jcr4S00047.80, Jcr4S00047.90, Jcr4S00049.10, Jcr4S00049.110,
Jcr4S00049.120, Jcr4S00049.190, Jcr4S00049.20, Jcr4S00049.200, Jcr4S00049.310, Jcr4S00049.70, Jcr4S00049.90, Jcr4S00050.30, Jcr4S00050.70, Jcr4S00051.110, Jcr4S00051.130, Jcr4S00051.150, Jcr4S00051.20, Jcr4S00051.30, Jcr4S00051.40, Jcr4S00051.60, Jcr4S00051.80, Jcr4S00051.90, Jcr4S00052.110, Jcr4S00052.120, Jcr4S00052.140, Jcr4S00052.180, Jcr4S00052.190, Jcr4S00052.200, Jcr4S00052.210,
Jcr4S00052.70, Jcr4S00053.100, Jcr4S00053.110, Jcr4S00053.130, Jcr4S00053.150, Jcr4S00053.160, Jcr4S00053.240, Jcr4S00053.30, Jcr4S00053.300, Jcr4S00053.310, Jcr4S00055.100, Jcr4S00055.80, Jcr4S00055.90, Jcr4S00056.100, Jcr4S00056.120, Jcr4S00056.50, Jcr4S00057.100, Jcr4S00057.140, Jcr4S00057.150, Jcr4S00057.160, Jcr4S00057.170, Jcr4S00057.190, Jcr4S00057.200, Jcr4S00057.210, Jcr4S00057.230,
Jcr4S00057.250, Jcr4S00057.330, Jcr4S00057.80, Jcr4S00057.90, Jcr4S00058.10, Jcr4S00058.20, Jcr4S00058.70, Jcr4S00059.100, Jcr4S00059.110, Jcr4S00059.120, Jcr4S00059.130, Jcr4S00059.240, Jcr4S00059.260, Jcr4S00059.30, Jcr4S00059.50, Jcr4S00059.70, Jcr4S00059.80, Jcr4S00059.90, Jcr4S00060.10, Jcr4S00060.100, Jcr4S00060.40, Jcr4S00061.100, Jcr4S00061.150, Jcr4S00061.20, Jcr4S00061.30,
Jcr4S00062.110, Jcr4S00062.140, Jcr4S00062.160, Jcr4S00062.170, Jcr4S00062.20, Jcr4S00062.70, Jcr4S00063.10, Jcr4S00063.120, Jcr4S00063.130, Jcr4S00063.190, Jcr4S00063.200, Jcr4S00063.50, Jcr4S00063.70, Jcr4S00063.80, Jcr4S00063.90, Jcr4S00064.100, Jcr4S00064.120, Jcr4S00065.160, Jcr4S00065.170, Jcr4S00065.180, Jcr4S00065.220, Jcr4S00065.60, Jcr4S00065.70, Jcr4S00066.120, Jcr4S00066.190,
Jcr4S00066.210, Jcr4S00066.220, Jcr4S00066.270, Jcr4S00066.300, Jcr4S00066.40, Jcr4S00066.50, Jcr4S00066.90, Jcr4S00067.130, Jcr4S00067.170, Jcr4S00067.200, Jcr4S00067.210, Jcr4S00067.40, Jcr4S00067.50, Jcr4S00068.40, Jcr4S00070.10, Jcr4S00070.100, Jcr4S00070.110, Jcr4S00070.150, Jcr4S00071.120, Jcr4S00071.130, Jcr4S00071.140, Jcr4S00071.160, Jcr4S00071.190, Jcr4S00071.210, Jcr4S00071.80,
Jcr4S00072.110, Jcr4S00072.120, Jcr4S00072.40, Jcr4S00072.50, Jcr4S00072.90, Jcr4S00073.100, Jcr4S00073.110, Jcr4S00073.130, Jcr4S00073.170, Jcr4S00073.20, Jcr4S00073.30, Jcr4S00073.50, Jcr4S00073.80, Jcr4S00074.150, Jcr4S00074.170, Jcr4S00074.180, Jcr4S00074.190, Jcr4S00074.20, Jcr4S00074.70, Jcr4S00075.10, Jcr4S00075.140, Jcr4S00075.20, Jcr4S00075.80, Jcr4S00075.90, Jcr4S00077.100,
Jcr4S00077.130, Jcr4S00077.160, Jcr4S00077.170, Jcr4S00077.40, Jcr4S00077.90, Jcr4S00079.130, Jcr4S00079.50, Jcr4S00079.60, Jcr4S00079.80, Jcr4S00080.100, Jcr4S00080.140, Jcr4S00080.30, Jcr4S00080.40, Jcr4S00080.90, Jcr4S00081.40, Jcr4S00081.70, Jcr4S00082.40, Jcr4S00082.70, Jcr4S00082.80, Jcr4S00083.110, Jcr4S00083.130, Jcr4S00083.60, Jcr4S00083.80, Jcr4S00084.10, Jcr4S00084.130,
Jcr4S00084.140, Jcr4S00084.90, Jcr4S00085.30, Jcr4S00085.50, Jcr4S00085.60, Jcr4S00086.110, Jcr4S00086.60, Jcr4S00086.70, Jcr4S00087.140, Jcr4S00087.150, Jcr4S00087.20, Jcr4S00087.210, Jcr4S00087.30, Jcr4S00087.40, Jcr4S00089.120, Jcr4S00089.150, Jcr4S00089.160, Jcr4S00089.170, Jcr4S00089.50, Jcr4S00090.20, Jcr4S00090.30, Jcr4S00090.40, Jcr4S00090.50, Jcr4S00091.110, Jcr4S00091.170,
Jcr4S00091.190, Jcr4S00091.200, Jcr4S00091.30, Jcr4S00091.40, Jcr4S00092.110, Jcr4S00092.140, Jcr4S00092.170, Jcr4S00092.20, Jcr4S00092.60, Jcr4S00092.90, Jcr4S00093.140, Jcr4S00094.140, Jcr4S00094.150, Jcr4S00094.210, Jcr4S00094.50, Jcr4S00094.80, Jcr4S00095.10, Jcr4S00095.50, Jcr4S00095.80, Jcr4S00095.90, Jcr4S00096.110, Jcr4S00096.160, Jcr4S00096.210, Jcr4S00096.50, Jcr4S00097.110,
Jcr4S00098.110, Jcr4S00098.140, Jcr4S00098.20, Jcr4S00098.200, Jcr4S00098.220, Jcr4S00098.230, Jcr4S00098.280, Jcr4S00098.30, Jcr4S00098.80, Jcr4S00098.90, Jcr4S00099.30, Jcr4S00099.80, Jcr4S00100.100, Jcr4S00100.190, Jcr4S00100.210, Jcr4S00100.30, Jcr4S00100.40, Jcr4S00100.80, Jcr4S00100.90, Jcr4S00101.20, Jcr4S00101.30, Jcr4S00101.40, Jcr4S00101.50, Jcr4S00101.60, Jcr4S00101.90,
Jcr4S00102.10, Jcr4S00102.50, Jcr4S00103.10, Jcr4S00103.110, Jcr4S00103.20, Jcr4S00103.60, Jcr4S00103.70, Jcr4S00103.80, Jcr4S00103.90, Jcr4S00105.100, Jcr4S00105.120, Jcr4S00105.150, Jcr4S00105.180, Jcr4S00105.210, Jcr4S00105.60, Jcr4S00105.70, Jcr4S00106.10, Jcr4S00106.100, Jcr4S00106.140, Jcr4S00106.20, Jcr4S00106.30, Jcr4S00106.60, Jcr4S00106.70, Jcr4S00106.80, Jcr4S00107.30,
Jcr4S00108.10, Jcr4S00108.200, Jcr4S00108.230, Jcr4S00108.240, Jcr4S00109.80, Jcr4S00109.90, Jcr4S00110.70, Jcr4S00110.80, Jcr4S00111.10, Jcr4S00111.100, Jcr4S00111.130, Jcr4S00111.70, Jcr4S00111.90, Jcr4S00112.10, Jcr4S00112.120, Jcr4S00112.130, Jcr4S00112.170, Jcr4S00112.30, Jcr4S00112.40, Jcr4S00112.70, Jcr4S00112.80, Jcr4S00113.130, Jcr4S00113.50, Jcr4S00113.60, Jcr4S00113.80,
Jcr4S00114.110, Jcr4S00114.120, Jcr4S00114.140, Jcr4S00114.150, Jcr4S00114.20, Jcr4S00114.30, Jcr4S00114.70, Jcr4S00115.160, Jcr4S00115.180, Jcr4S00115.20, Jcr4S00115.220, Jcr4S00115.30, Jcr4S00115.40, Jcr4S00115.60, Jcr4S00115.80, Jcr4S00117.140, Jcr4S00117.150, Jcr4S00117.180, Jcr4S00117.210, Jcr4S00117.50, Jcr4S00117.90, Jcr4S00118.110, Jcr4S00118.140, Jcr4S00118.150, Jcr4S00118.160,
Jcr4S00118.30, Jcr4S00118.50, Jcr4S00118.60, Jcr4S00118.80, Jcr4S00119.20, Jcr4S00119.30, Jcr4S00120.20, Jcr4S00120.50, Jcr4S00120.60, Jcr4S00121.100, Jcr4S00121.120, Jcr4S00121.130, Jcr4S00121.140, Jcr4S00121.70, Jcr4S00122.150, Jcr4S00122.190, Jcr4S00122.30, Jcr4S00122.40, Jcr4S00122.80, Jcr4S00123.10, Jcr4S00125.100, Jcr4S00125.120, Jcr4S00125.130, Jcr4S00125.140, Jcr4S00125.150,
Jcr4S00125.30, Jcr4S00125.80, Jcr4S00126.10, Jcr4S00126.100, Jcr4S00126.110, Jcr4S00126.130, Jcr4S00126.140, Jcr4S00126.150, Jcr4S00126.180, Jcr4S00126.30, Jcr4S00126.40, Jcr4S00126.60, Jcr4S00126.70, Jcr4S00128.100, Jcr4S00128.110, Jcr4S00128.120, Jcr4S00128.150, Jcr4S00128.20, Jcr4S00128.40, Jcr4S00128.70, Jcr4S00129.100, Jcr4S00129.110, Jcr4S00129.30, Jcr4S00129.60, Jcr4S00129.80,
Jcr4S00130.10, Jcr4S00131.110, Jcr4S00131.140, Jcr4S00131.150, Jcr4S00131.160, Jcr4S00131.190, Jcr4S00131.20, Jcr4S00131.220, Jcr4S00131.40, Jcr4S00131.80, Jcr4S00131.90, Jcr4S00132.120, Jcr4S00132.130, Jcr4S00132.140, Jcr4S00132.170, Jcr4S00132.190, Jcr4S00132.210, Jcr4S00132.30, Jcr4S00132.40, Jcr4S00132.70, Jcr4S00133.10, Jcr4S00134.20, Jcr4S00134.40, Jcr4S00134.60, Jcr4S00135.10,
Jcr4S00135.110, Jcr4S00135.130, Jcr4S00135.160, Jcr4S00135.170, Jcr4S00135.180, Jcr4S00135.20, Jcr4S00135.30, Jcr4S00135.80, Jcr4S00136.20, Jcr4S00136.70, Jcr4S00136.80, Jcr4S00137.120, Jcr4S00137.20, Jcr4S00137.30, Jcr4S00137.40, Jcr4S00137.60, Jcr4S00138.100, Jcr4S00138.110, Jcr4S00138.20, Jcr4S00138.70, Jcr4S00138.80, Jcr4S00138.90, Jcr4S00139.10, Jcr4S00139.100, Jcr4S00139.120,
Jcr4S00139.130, Jcr4S00139.190, Jcr4S00139.20, Jcr4S00139.70, Jcr4S00140.30, Jcr4S00141.150, Jcr4S00141.180, Jcr4S00141.190, Jcr4S00141.30, Jcr4S00141.70, Jcr4S00142.10, Jcr4S00144.30, Jcr4S00146.130, Jcr4S00146.20, Jcr4S00146.40, Jcr4S00146.90, Jcr4S00147.10, Jcr4S00147.20, Jcr4S00147.70, Jcr4S00148.50, Jcr4S00149.110, Jcr4S00149.130, Jcr4S00149.140, Jcr4S00149.30, Jcr4S00149.40,
Jcr4S00150.10, Jcr4S00150.160, Jcr4S00150.230, Jcr4S00150.70, Jcr4S00151.10, Jcr4S00151.100, Jcr4S00151.110, Jcr4S00151.120, Jcr4S00151.30, Jcr4S00151.50, Jcr4S00151.90, Jcr4S00152.20, Jcr4S00152.30, Jcr4S00152.60, Jcr4S00152.70, Jcr4S00152.90, Jcr4S00153.100, Jcr4S00153.70, Jcr4S00153.80, Jcr4S00154.10, Jcr4S00154.100, Jcr4S00154.30, Jcr4S00154.40, Jcr4S00154.70, Jcr4S00155.30,
Jcr4S00155.60, Jcr4S00156.20, Jcr4S00156.30, Jcr4S00156.50, Jcr4S00156.90, Jcr4S00157.100, Jcr4S00157.130, Jcr4S00158.110, Jcr4S00158.150, Jcr4S00158.30, Jcr4S00158.300, Jcr4S00158.310, Jcr4S00158.50, Jcr4S00158.60, Jcr4S00158.70, Jcr4S00159.10, Jcr4S00159.50, Jcr4S00159.60, Jcr4S00159.80, Jcr4S00160.120, Jcr4S00160.30, Jcr4S00160.80, Jcr4S00160.90, Jcr4S00161.110, Jcr4S00161.120,
Jcr4S00161.20, Jcr4S00161.90, Jcr4S00162.30, Jcr4S00166.140, Jcr4S00166.20, Jcr4S00166.40, Jcr4S00166.50, Jcr4S00166.80, Jcr4S00167.10, Jcr4S00167.130, Jcr4S00167.150, Jcr4S00167.160, Jcr4S00167.170, Jcr4S00167.190, Jcr4S00167.20, Jcr4S00168.100, Jcr4S00168.110, Jcr4S00168.130, Jcr4S00168.140, Jcr4S00168.180, Jcr4S00168.200, Jcr4S00168.50, Jcr4S00168.70, Jcr4S00169.10, Jcr4S00169.130,
Jcr4S00169.20, Jcr4S00169.30, Jcr4S00169.40, Jcr4S00169.50, Jcr4S00170.110, Jcr4S00170.130, Jcr4S00170.140, Jcr4S00170.150, Jcr4S00170.170, Jcr4S00170.180, Jcr4S00170.210, Jcr4S00170.60, Jcr4S00170.80, Jcr4S00171.10, Jcr4S00171.120, Jcr4S00171.130, Jcr4S00171.140, Jcr4S00171.160, Jcr4S00171.20, Jcr4S00171.40, Jcr4S00172.10, Jcr4S00172.100, Jcr4S00172.160, Jcr4S00172.170, Jcr4S00172.50,
Jcr4S00172.60, Jcr4S00173.110, Jcr4S00173.30, Jcr4S00174.100, Jcr4S00174.70, Jcr4S00174.80, Jcr4S00174.90, Jcr4S00175.110, Jcr4S00177.100, Jcr4S00177.130, Jcr4S00177.190, Jcr4S00177.20, Jcr4S00177.30, Jcr4S00177.70, Jcr4S00177.90, Jcr4S00178.20, Jcr4S00179.140, Jcr4S00179.50, Jcr4S00179.60, Jcr4S00179.70, Jcr4S00180.10, Jcr4S00180.30, Jcr4S00182.140, Jcr4S00182.40, Jcr4S00182.50,
Jcr4S00182.60, Jcr4S00182.90, Jcr4S00183.10, Jcr4S00184.10, Jcr4S00184.100, Jcr4S00184.110, Jcr4S00184.160, Jcr4S00184.40, Jcr4S00184.50, Jcr4S00184.80, Jcr4S00184.90, Jcr4S00185.60, Jcr4S00186.10, Jcr4S00186.40, Jcr4S00186.50, Jcr4S00187.30, Jcr4S00187.40, Jcr4S00187.70, Jcr4S00188.20, Jcr4S00189.20, Jcr4S00190.100, Jcr4S00190.120, Jcr4S00190.130, Jcr4S00190.140, Jcr4S00190.20,
Jcr4S00190.40, Jcr4S00190.50, Jcr4S00190.90, Jcr4S00191.120, Jcr4S00191.20, Jcr4S00191.30, Jcr4S00191.40, Jcr4S00191.50, Jcr4S00191.90, Jcr4S00192.100, Jcr4S00192.110, Jcr4S00192.20, Jcr4S00192.50, Jcr4S00192.70, Jcr4S00192.90, Jcr4S00193.110, Jcr4S00193.20, Jcr4S00193.80, Jcr4S00194.20, Jcr4S00194.40, Jcr4S00197.110, Jcr4S00197.130, Jcr4S00197.160, Jcr4S00197.20, Jcr4S00197.30,
Jcr4S00197.50, Jcr4S00198.100, Jcr4S00198.120, Jcr4S00198.130, Jcr4S00198.20, Jcr4S00198.90, Jcr4S00199.10, Jcr4S00199.30, Jcr4S00199.50, Jcr4S00199.80, Jcr4S00199.90, Jcr4S00200.10, Jcr4S00200.40, Jcr4S00200.90, Jcr4S00201.20, Jcr4S00202.10, Jcr4S00202.140, Jcr4S00202.180, Jcr4S00202.210, Jcr4S00202.80, Jcr4S00205.110, Jcr4S00205.120, Jcr4S00205.140, Jcr4S00205.40, Jcr4S00205.80,
Jcr4S00205.90, Jcr4S00206.20, Jcr4S00206.30, Jcr4S00206.40, Jcr4S00206.70, Jcr4S00206.80, Jcr4S00207.70, Jcr4S00208.10, Jcr4S00208.150, Jcr4S00208.220, Jcr4S00208.230, Jcr4S00208.260, Jcr4S00208.290, Jcr4S00208.30, Jcr4S00208.300, Jcr4S00208.310, Jcr4S00208.40, Jcr4S00209.100, Jcr4S00209.170, Jcr4S00209.20, Jcr4S00209.30, Jcr4S00209.50, Jcr4S00209.60, Jcr4S00209.70, Jcr4S00209.90,
Jcr4S00210.10, Jcr4S00210.60, Jcr4S00210.70, Jcr4S00210.90, Jcr4S00211.100, Jcr4S00211.110, Jcr4S00211.50, Jcr4S00211.90, Jcr4S00213.120, Jcr4S00213.130, Jcr4S00213.40, Jcr4S00213.60, Jcr4S00215.110, Jcr4S00215.130, Jcr4S00215.20, Jcr4S00215.60, Jcr4S00215.70, Jcr4S00215.80, Jcr4S00216.10, Jcr4S00216.30, Jcr4S00216.60, Jcr4S00216.80, Jcr4S00216.90, Jcr4S00217.30, Jcr4S00217.50,
Jcr4S00217.60, Jcr4S00217.80, Jcr4S00218.130, Jcr4S00218.140, Jcr4S00218.40, Jcr4S00218.50, Jcr4S00218.80, Jcr4S00219.100, Jcr4S00219.140, Jcr4S00219.30, Jcr4S00219.40, Jcr4S00219.50, Jcr4S00219.60, Jcr4S00219.90, Jcr4S00220.10, Jcr4S00220.40, Jcr4S00221.100, Jcr4S00221.130, Jcr4S00221.20, Jcr4S00221.90, Jcr4S00223.10, Jcr4S00223.100, Jcr4S00223.20, Jcr4S00223.30, Jcr4S00223.40,
Jcr4S00223.50, Jcr4S00224.40, Jcr4S00224.50, Jcr4S00224.70, Jcr4S00225.100, Jcr4S00225.110, Jcr4S00225.120, Jcr4S00225.30, Jcr4S00225.60, Jcr4S00226.10, Jcr4S00226.160, Jcr4S00226.20, Jcr4S00226.50, Jcr4S00226.70, Jcr4S00226.80, Jcr4S00226.90, Jcr4S00227.100, Jcr4S00227.120, Jcr4S00227.40, Jcr4S00227.70, Jcr4S00228.30, Jcr4S00228.80, Jcr4S00229.110, Jcr4S00229.120, Jcr4S00229.50,
Jcr4S00229.80, Jcr4S00230.100, Jcr4S00231.50, Jcr4S00231.70, Jcr4S00232.110, Jcr4S00232.120, Jcr4S00232.140, Jcr4S00232.150, Jcr4S00232.180, Jcr4S00232.60, Jcr4S00232.70, Jcr4S00232.80, Jcr4S00233.100, Jcr4S00233.120, Jcr4S00233.130, Jcr4S00233.140, Jcr4S00233.60, Jcr4S00233.90, Jcr4S00234.120, Jcr4S00234.140, Jcr4S00234.20, Jcr4S00234.50, Jcr4S00234.70, Jcr4S00234.80, Jcr4S00234.90,
Jcr4S00235.10, Jcr4S00235.100, Jcr4S00235.110, Jcr4S00236.30, Jcr4S00236.50, Jcr4S00236.80, Jcr4S00238.150, Jcr4S00238.30, Jcr4S00238.40, Jcr4S00239.10, Jcr4S00239.100, Jcr4S00239.110, Jcr4S00239.70, Jcr4S00239.90, Jcr4S00240.10, Jcr4S00240.150, Jcr4S00240.170, Jcr4S00240.180, Jcr4S00240.200, Jcr4S00240.260, Jcr4S00240.270, Jcr4S00240.280, Jcr4S00240.30, Jcr4S00240.40, Jcr4S00240.90,
Jcr4S00241.110, Jcr4S00241.120, Jcr4S00241.40, Jcr4S00242.50, Jcr4S00242.60, Jcr4S00242.70, Jcr4S00243.60, Jcr4S00243.80, Jcr4S00244.100, Jcr4S00244.70, Jcr4S00244.80, Jcr4S00244.90, Jcr4S00246.10, Jcr4S00246.20, Jcr4S00247.120, Jcr4S00247.130, Jcr4S00247.50, Jcr4S00247.70, Jcr4S00249.120, Jcr4S00249.130, Jcr4S00249.30, Jcr4S00249.40, Jcr4S00249.60, Jcr4S00249.70, Jcr4S00249.90,
Jcr4S00251.30, Jcr4S00253.130, Jcr4S00253.150, Jcr4S00253.40, Jcr4S00253.60, Jcr4S00253.80, Jcr4S00254.40, Jcr4S00254.50, Jcr4S00255.20, Jcr4S00255.30, Jcr4S00255.40, Jcr4S00256.10, Jcr4S00256.150, Jcr4S00256.60, Jcr4S00256.80, Jcr4S00259.100, Jcr4S00259.120, Jcr4S00259.140, Jcr4S00259.20, Jcr4S00260.10, Jcr4S00260.110, Jcr4S00260.30, Jcr4S00260.70, Jcr4S00260.80, Jcr4S00260.90,
Jcr4S00261.40, Jcr4S00261.60, Jcr4S00262.10, Jcr4S00262.20, Jcr4S00262.70, Jcr4S00262.90, Jcr4S00263.30, Jcr4S00263.40, Jcr4S00263.50, Jcr4S00263.60, Jcr4S00264.30, Jcr4S00264.60, Jcr4S00265.110, Jcr4S00265.20, Jcr4S00265.30, Jcr4S00265.40, Jcr4S00265.70, Jcr4S00265.90, Jcr4S00266.100, Jcr4S00266.130, Jcr4S00266.150, Jcr4S00266.30, Jcr4S00266.70, Jcr4S00269.10, Jcr4S00269.110,
Jcr4S00269.140, Jcr4S00269.180, Jcr4S00269.50, Jcr4S00269.70, Jcr4S00269.90, Jcr4S00270.20, Jcr4S00270.30, Jcr4S00271.110, Jcr4S00271.20, Jcr4S00271.60, Jcr4S00273.120, Jcr4S00273.130, Jcr4S00273.50, Jcr4S00273.70, Jcr4S00273.80, Jcr4S00275.30, Jcr4S00275.60, Jcr4S00275.90, Jcr4S00277.50, Jcr4S00279.10, Jcr4S00279.110, Jcr4S00279.120, Jcr4S00279.30, Jcr4S00279.40, Jcr4S00279.50,
Jcr4S00279.60, Jcr4S00279.70, Jcr4S00279.80, Jcr4S00281.10, Jcr4S00282.120, Jcr4S00282.130, Jcr4S00282.20, Jcr4S00282.30, Jcr4S00282.90, Jcr4S00283.20, Jcr4S00284.100, Jcr4S00284.110, Jcr4S00284.20, Jcr4S00284.40, Jcr4S00284.70, Jcr4S00284.90, Jcr4S00285.120, Jcr4S00285.20, Jcr4S00285.30, Jcr4S00285.40, Jcr4S00287.40, Jcr4S00287.70, Jcr4S00288.90, Jcr4S00289.10, Jcr4S00290.100,
Jcr4S00290.40, Jcr4S00290.50, Jcr4S00290.90, Jcr4S00291.110, Jcr4S00291.120, Jcr4S00291.30, Jcr4S00291.90, Jcr4S00292.40, Jcr4S00292.60, Jcr4S00293.100, Jcr4S00293.110, Jcr4S00293.40, Jcr4S00293.80, Jcr4S00293.90, Jcr4S00294.10, Jcr4S00294.40, Jcr4S00294.60, Jcr4S00295.100, Jcr4S00295.110, Jcr4S00295.120, Jcr4S00295.150, Jcr4S00295.170, Jcr4S00295.180, Jcr4S00295.40, Jcr4S00295.90,
Jcr4S00296.100, Jcr4S00296.170, Jcr4S00297.20, Jcr4S00297.80, Jcr4S00298.10, Jcr4S00298.20, Jcr4S00298.30, Jcr4S00298.70, Jcr4S00299.30, Jcr4S00299.50, Jcr4S00299.70, Jcr4S00300.140, Jcr4S00300.20, Jcr4S00300.80, Jcr4S00301.20, Jcr4S00301.40, Jcr4S00303.10, Jcr4S00303.70, Jcr4S00304.10, Jcr4S00304.100, Jcr4S00304.140, Jcr4S00304.20, Jcr4S00304.30, Jcr4S00304.50, Jcr4S00304.90,
Jcr4S00305.10, Jcr4S00306.110, Jcr4S00306.120, Jcr4S00306.30, Jcr4S00307.110, Jcr4S00307.30, Jcr4S00307.60, Jcr4S00307.70, Jcr4S00308.20, Jcr4S00312.100, Jcr4S00312.110, Jcr4S00312.130, Jcr4S00312.30, Jcr4S00312.60, Jcr4S00313.50, Jcr4S00313.80, Jcr4S00314.60, Jcr4S00316.30, Jcr4S00317.60, Jcr4S00319.30, Jcr4S00320.100, Jcr4S00320.120, Jcr4S00320.150, Jcr4S00320.160, Jcr4S00320.190,
Jcr4S00320.20, Jcr4S00320.40, Jcr4S00320.60, Jcr4S00320.80, Jcr4S00320.90, Jcr4S00321.30, Jcr4S00322.20, Jcr4S00323.10, Jcr4S00323.20, Jcr4S00323.40, Jcr4S00323.80, Jcr4S00324.20, Jcr4S00324.50, Jcr4S00324.60, Jcr4S00324.90, Jcr4S00326.10, Jcr4S00326.100, Jcr4S00326.110, Jcr4S00326.20, Jcr4S00326.30, Jcr4S00326.60, Jcr4S00326.80, Jcr4S00326.90, Jcr4S00327.100, Jcr4S00327.30,
Jcr4S00327.60, Jcr4S00327.70, Jcr4S00328.70, Jcr4S00329.100, Jcr4S00329.70, Jcr4S00330.20, Jcr4S00332.10, Jcr4S00332.30, Jcr4S00332.40, Jcr4S00332.60, Jcr4S00333.20, Jcr4S00333.40, Jcr4S00333.90, Jcr4S00334.10, Jcr4S00335.10, Jcr4S00335.170, Jcr4S00335.180, Jcr4S00335.30, Jcr4S00335.50, Jcr4S00337.10, Jcr4S00339.30, Jcr4S00339.70, Jcr4S00340.10, Jcr4S00340.110, Jcr4S00340.120,
Jcr4S00340.130, Jcr4S00340.20, Jcr4S00340.90, Jcr4S00343.100, Jcr4S00344.10, Jcr4S00344.100, Jcr4S00344.20, Jcr4S00344.30, Jcr4S00344.40, Jcr4S00344.60, Jcr4S00345.100, Jcr4S00345.120, Jcr4S00345.140, Jcr4S00345.150, Jcr4S00345.160, Jcr4S00345.50, Jcr4S00345.70, Jcr4S00345.80, Jcr4S00345.90, Jcr4S00346.10, Jcr4S00346.80, Jcr4S00348.100, Jcr4S00348.120, Jcr4S00348.20, Jcr4S00348.30,
Jcr4S00348.90, Jcr4S00349.120, Jcr4S00349.20, Jcr4S00349.50, Jcr4S00349.70, Jcr4S00349.80, Jcr4S00349.90, Jcr4S00350.30, Jcr4S00350.40, Jcr4S00351.20, Jcr4S00351.30, Jcr4S00351.40, Jcr4S00351.80, Jcr4S00352.140, Jcr4S00352.150, Jcr4S00352.160, Jcr4S00352.170, Jcr4S00352.80, Jcr4S00352.90, Jcr4S00353.10, Jcr4S00353.20, Jcr4S00353.30, Jcr4S00353.40, Jcr4S00355.50, Jcr4S00355.60,
Jcr4S00355.80, Jcr4S00356.10, Jcr4S00356.110, Jcr4S00356.140, Jcr4S00356.60, Jcr4S00356.80, Jcr4S00356.90, Jcr4S00357.30, Jcr4S00357.60, Jcr4S00357.90, Jcr4S00358.110, Jcr4S00358.120, Jcr4S00358.60, Jcr4S00358.70, Jcr4S00359.100, Jcr4S00359.50, Jcr4S00359.70, Jcr4S00360.10, Jcr4S00360.100, Jcr4S00360.110, Jcr4S00360.40, Jcr4S00360.50, Jcr4S00360.70, Jcr4S00361.110, Jcr4S00361.130,
Jcr4S00361.60, Jcr4S00361.90, Jcr4S00362.20, Jcr4S00363.100, Jcr4S00363.110, Jcr4S00363.120, Jcr4S00363.130, Jcr4S00363.220, Jcr4S00363.230, Jcr4S00363.80, Jcr4S00363.90, Jcr4S00364.60, Jcr4S00364.70, Jcr4S00364.80, Jcr4S00365.30, Jcr4S00366.20, Jcr4S00366.90, Jcr4S00367.110, Jcr4S00367.20, Jcr4S00367.30, Jcr4S00368.10, Jcr4S00368.20, Jcr4S00370.40, Jcr4S00370.50, Jcr4S00371.10,
Jcr4S00373.40, Jcr4S00374.20, Jcr4S00374.70, Jcr4S00374.80, Jcr4S00375.10, Jcr4S00375.40, Jcr4S00375.70, Jcr4S00375.80, Jcr4S00375.90, Jcr4S00376.10, Jcr4S00376.80, Jcr4S00376.90, Jcr4S00377.110, Jcr4S00377.20, Jcr4S00377.70, Jcr4S00378.140, Jcr4S00378.60, Jcr4S00378.80, Jcr4S00379.110, Jcr4S00379.120, Jcr4S00379.140, Jcr4S00379.150, Jcr4S00379.20, Jcr4S00379.60, Jcr4S00380.60,
Jcr4S00380.90, Jcr4S00381.100, Jcr4S00381.110, Jcr4S00381.40, Jcr4S00382.10, Jcr4S00384.120, Jcr4S00384.50, Jcr4S00384.80, Jcr4S00384.90, Jcr4S00385.10, Jcr4S00385.130, Jcr4S00385.160, Jcr4S00385.170, Jcr4S00385.190, Jcr4S00385.30, Jcr4S00385.40, Jcr4S00385.50, Jcr4S00386.40, Jcr4S00386.50, Jcr4S00386.80, Jcr4S00387.180, Jcr4S00387.210, Jcr4S00387.40, Jcr4S00388.100, Jcr4S00388.120,
Jcr4S00388.160, Jcr4S00388.20, Jcr4S00388.50, Jcr4S00388.60, Jcr4S00388.70, Jcr4S00388.80, Jcr4S00389.10, Jcr4S00390.30, Jcr4S00391.80, Jcr4S00392.30, Jcr4S00394.30, Jcr4S00394.40, Jcr4S00394.50, Jcr4S00394.60, Jcr4S00395.110, Jcr4S00395.120, Jcr4S00395.20, Jcr4S00395.40, Jcr4S00395.50, Jcr4S00396.10, Jcr4S00397.60, Jcr4S00397.90, Jcr4S00398.20, Jcr4S00398.50, Jcr4S00398.90,
Jcr4S00401.110, Jcr4S00401.50, Jcr4S00401.90, Jcr4S00402.80, Jcr4S00404.100, Jcr4S00404.80, Jcr4S00405.30, Jcr4S00405.50, Jcr4S00406.20, Jcr4S00408.100, Jcr4S00408.120, Jcr4S00408.30, Jcr4S00408.40, Jcr4S00408.60, Jcr4S00408.80, Jcr4S00409.10, Jcr4S00409.150, Jcr4S00409.170, Jcr4S00409.70, Jcr4S00409.80, Jcr4S00410.20, Jcr4S00412.10, Jcr4S00412.20, Jcr4S00412.30, Jcr4S00412.50,
Jcr4S00412.70, Jcr4S00412.80, Jcr4S00412.90, Jcr4S00414.10, Jcr4S00414.20, Jcr4S00414.30, Jcr4S00414.40, Jcr4S00415.20, Jcr4S00416.90, Jcr4S00418.80, Jcr4S00420.50, Jcr4S00420.70, Jcr4S00421.10, Jcr4S00421.20, Jcr4S00424.30, Jcr4S00424.80, Jcr4S00424.90, Jcr4S00425.100, Jcr4S00425.140, Jcr4S00425.160, Jcr4S00425.50, Jcr4S00425.70, Jcr4S00429.30, Jcr4S00429.60, Jcr4S00431.100,
Jcr4S00431.120, Jcr4S00431.20, Jcr4S00431.60, Jcr4S00431.90, Jcr4S00432.10, Jcr4S00432.100, Jcr4S00432.50, Jcr4S00432.80, Jcr4S00433.120, Jcr4S00433.150, Jcr4S00433.160, Jcr4S00433.30, Jcr4S00433.40, Jcr4S00433.60, Jcr4S00433.70, Jcr4S00433.80, Jcr4S00433.90, Jcr4S00434.20, Jcr4S00434.50, Jcr4S00435.20, Jcr4S00435.30, Jcr4S00435.90, Jcr4S00436.40, Jcr4S00439.20, Jcr4S00439.40,
Jcr4S00440.10, Jcr4S00440.20, Jcr4S00441.100, Jcr4S00441.80, Jcr4S00444.10, Jcr4S00444.50, Jcr4S00445.100, Jcr4S00445.50, Jcr4S00445.60, Jcr4S00446.100, Jcr4S00446.110, Jcr4S00446.40, Jcr4S00446.60, Jcr4S00447.10, Jcr4S00447.60, Jcr4S00447.70, Jcr4S00448.20, Jcr4S00448.40, Jcr4S00449.10, Jcr4S00449.20, Jcr4S00449.40, Jcr4S00449.80, Jcr4S00449.90, Jcr4S00452.30, Jcr4S00452.70,
Jcr4S00453.30, Jcr4S00453.50, Jcr4S00453.70, Jcr4S00454.40, Jcr4S00455.10, Jcr4S00455.30, Jcr4S00455.60, Jcr4S00455.70, Jcr4S00456.100, Jcr4S00456.140, Jcr4S00456.160, Jcr4S00456.80, Jcr4S00458.10, Jcr4S00458.100, Jcr4S00458.140, Jcr4S00458.160, Jcr4S00458.180, Jcr4S00458.60, Jcr4S00459.40, Jcr4S00459.60, Jcr4S00460.20, Jcr4S00460.40, Jcr4S00460.80, Jcr4S00461.20, Jcr4S00461.30,
Jcr4S00461.50, Jcr4S00461.60, Jcr4S00462.30, Jcr4S00462.40, Jcr4S00463.10, Jcr4S00463.20, Jcr4S00463.60, Jcr4S00464.110, Jcr4S00464.20, Jcr4S00464.40, Jcr4S00464.70, Jcr4S00466.140, Jcr4S00466.50, Jcr4S00466.70, Jcr4S00466.90, Jcr4S00467.100, Jcr4S00467.130, Jcr4S00467.40, Jcr4S00468.50, Jcr4S00468.80, Jcr4S00470.10, Jcr4S00470.30, Jcr4S00470.40, Jcr4S00470.60, Jcr4S00471.10,
Jcr4S00472.120, Jcr4S00472.140, Jcr4S00475.10, Jcr4S00476.10, Jcr4S00476.30, Jcr4S00478.110, Jcr4S00478.20, Jcr4S00478.30, Jcr4S00478.40, Jcr4S00479.10, Jcr4S00480.40, Jcr4S00480.50, Jcr4S00480.70, Jcr4S00481.20, Jcr4S00481.30, Jcr4S00481.40, Jcr4S00481.60, Jcr4S00481.70, Jcr4S00483.20, Jcr4S00483.70, Jcr4S00483.80, Jcr4S00483.90, Jcr4S00484.10, Jcr4S00484.110, Jcr4S00484.120,
Jcr4S00487.20, Jcr4S00488.40, Jcr4S00489.10, Jcr4S00489.50, Jcr4S00491.10, Jcr4S00491.40, Jcr4S00491.90, Jcr4S00492.10, Jcr4S00493.20, Jcr4S00494.50, Jcr4S00494.60, Jcr4S00495.30, Jcr4S00496.10, Jcr4S00496.20, Jcr4S00496.30, Jcr4S00496.50, Jcr4S00497.110, Jcr4S00497.130, Jcr4S00497.140, Jcr4S00497.30, Jcr4S00497.60, Jcr4S00498.30, Jcr4S00499.10, Jcr4S00499.50, Jcr4S00501.10,
Jcr4S00501.30, Jcr4S00501.50, Jcr4S00501.70, Jcr4S00502.10, Jcr4S00502.20, Jcr4S00502.40, Jcr4S00502.70, Jcr4S00502.80, Jcr4S00503.20, Jcr4S00504.130, Jcr4S00504.170, Jcr4S00504.180, Jcr4S00504.50, Jcr4S00504.80, Jcr4S00505.50, Jcr4S00506.20, Jcr4S00507.10, Jcr4S00507.20, Jcr4S00508.100, Jcr4S00508.110, Jcr4S00508.20, Jcr4S00508.50, Jcr4S00508.60, Jcr4S00508.70, Jcr4S00510.10,
Jcr4S00510.20, Jcr4S00510.80, Jcr4S00511.50, Jcr4S00512.100, Jcr4S00512.30, Jcr4S00512.40, Jcr4S00512.50, Jcr4S00512.70, Jcr4S00513.20, Jcr4S00513.50, Jcr4S00513.60, Jcr4S00513.70, Jcr4S00514.160, Jcr4S00514.170, Jcr4S00514.80, Jcr4S00514.90, Jcr4S00515.10, Jcr4S00516.100, Jcr4S00516.40, Jcr4S00516.70, Jcr4S00517.70, Jcr4S00520.110, Jcr4S00520.140, Jcr4S00520.50, Jcr4S00520.70,
Jcr4S00520.80, Jcr4S00521.10, Jcr4S00523.40, Jcr4S00524.10, Jcr4S00524.100, Jcr4S00524.110, Jcr4S00524.130, Jcr4S00524.150, Jcr4S00524.20, Jcr4S00524.30, Jcr4S00524.40, Jcr4S00528.110, Jcr4S00528.120, Jcr4S00528.20, Jcr4S00529.100, Jcr4S00529.110, Jcr4S00529.130, Jcr4S00529.30, Jcr4S00529.40, Jcr4S00529.60, Jcr4S00532.30, Jcr4S00532.60, Jcr4S00533.20, Jcr4S00534.100, Jcr4S00534.110,
Jcr4S00534.30, Jcr4S00534.50, Jcr4S00535.10, Jcr4S00535.100, Jcr4S00535.30, Jcr4S00535.40, Jcr4S00535.70, Jcr4S00536.30, Jcr4S00536.40, Jcr4S00536.50, Jcr4S00537.10, Jcr4S00537.40, Jcr4S00537.50, Jcr4S00538.100, Jcr4S00538.110, Jcr4S00538.40, Jcr4S00538.60, Jcr4S00538.80, Jcr4S00539.30, Jcr4S00539.40, Jcr4S00539.70, Jcr4S00540.10, Jcr4S00540.110, Jcr4S00540.20, Jcr4S00540.50,
Jcr4S00540.70, Jcr4S00541.100, Jcr4S00541.30, Jcr4S00541.70, Jcr4S00542.110, Jcr4S00542.60, Jcr4S00542.70, Jcr4S00542.80, Jcr4S00542.90, Jcr4S00543.20, Jcr4S00543.30, Jcr4S00543.80, Jcr4S00545.10, Jcr4S00545.60, Jcr4S00545.70, Jcr4S00545.80, Jcr4S00545.90, Jcr4S00546.10, Jcr4S00546.40, Jcr4S00547.30, Jcr4S00547.60, Jcr4S00551.10, Jcr4S00552.10, Jcr4S00552.110, Jcr4S00552.120,
Jcr4S00552.130, Jcr4S00552.140, Jcr4S00552.150, Jcr4S00552.170, Jcr4S00552.190, Jcr4S00552.20, Jcr4S00552.60, Jcr4S00552.70, Jcr4S00555.10, Jcr4S00555.20, Jcr4S00555.30, Jcr4S00555.40, Jcr4S00557.10, Jcr4S00557.20, Jcr4S00558.10, Jcr4S00558.100, Jcr4S00558.120, Jcr4S00558.50, Jcr4S00558.60, Jcr4S00558.70, Jcr4S00560.20, Jcr4S00560.40, Jcr4S00561.10, Jcr4S00561.30, Jcr4S00561.50,
Jcr4S00562.120, Jcr4S00562.130, Jcr4S00562.20, Jcr4S00562.70, Jcr4S00563.20, Jcr4S00563.40, Jcr4S00563.60, Jcr4S00563.90, Jcr4S00567.60, Jcr4S00567.70, Jcr4S00569.20, Jcr4S00570.10, Jcr4S00570.130, Jcr4S00570.30, Jcr4S00570.60, Jcr4S00571.10, Jcr4S00572.10, Jcr4S00572.40, Jcr4S00572.60, Jcr4S00572.70, Jcr4S00573.50, Jcr4S00573.80, Jcr4S00574.10, Jcr4S00574.140, Jcr4S00574.50,
Jcr4S00574.60, Jcr4S00574.70, Jcr4S00575.20, Jcr4S00575.40, Jcr4S00575.50, Jcr4S00575.60, Jcr4S00575.70, Jcr4S00575.80, Jcr4S00575.90, Jcr4S00576.100, Jcr4S00576.110, Jcr4S00576.130, Jcr4S00576.40, Jcr4S00576.80, Jcr4S00577.100, Jcr4S00577.110, Jcr4S00577.120, Jcr4S00577.30, Jcr4S00577.80, Jcr4S00577.90, Jcr4S00578.30, Jcr4S00578.50, Jcr4S00578.60, Jcr4S00578.70, Jcr4S00578.80
